Propanoate metabolism - Sporomusa malonica
KEGG pathway smaw00640
Organism: Sporomusa malonica (Prokaryotes > Bacteria > other Bacillota > Sporomusa)
Derived from the reference map by orthology, which does not show that the pathway is active here.
Only part of this genome's gene assignments is listed here.
Class: Metabolism > Carbohydrate metabolism

Reactions:
Propanoyl phosphate <=> Propanoyl-CoA. Propanoyl-CoA + Orthophosphate <=> Propanoyl phosphate + CoA (R00921, EC 2.3.1.8). Catalysed by putative phosphotransacetylase: pduL_1 (SMWOGL2_02250), pduL_4 (SMWOGL2_41060).
